AGORA2 Streptococcus bovis ATCC 700338: Histidine metabolism
Organism: Streptococcus bovis ATCC 700338
12 reactions and 12 genes.

- ATP + 5-Phospho-alpha-D-ribose 1-diphosphate → Diphosphate + 1-(5-Phosphoribosyl)-ATP in the cytosol. ATP phosphoribosyltransferase (EC 2.4.2.17), encoded by 864569.5.879_1.peg or 864569.5.880_2.peg.
- H2O + 1-(5-Phosphoribosyl)-ATP → H+ + Diphosphate + 1-(5-Phosphoribosyl)-AMP in the cytosol. phosphoribosyl-ATP pyrophosphatase (EC 3.6.1.31), encoded by 864569.5.871_4.peg.
- H2O + 1-(5-Phosphoribosyl)-AMP → 1-(5-Phosphoribosyl)-5-[(5-phosphoribosylamino)methylideneamino]imidazole-4-carboxamide in the cytosol. phosphoribosyl-AMP cyclohydrolase (EC 3.5.4.19), encoded by 864569.5.872_5.peg.
- 1-(5-Phosphoribosyl)-5-[(5-phosphoribosylamino)methylideneamino]imidazole-4-carboxamide ⇌ 5-[(5-phospho-1-deoxyribulos-1-ylamino)methylideneamino]-1-(5-phosphoribosyl)imidazole-4-carboxamide in the cytosol. 1-(5-phosphoribosyl)-5-[(5-phosphoribosylamino)methylideneamino)imidazole-4-carboxamide isomerase (EC 5.3.1.16), encoded by 864569.5.874_6.peg.
- L-glutamine + 5-[(5-phospho-1-deoxyribulos-1-ylamino)methylideneamino]-1-(5-phosphoribosyl)imidazole-4-carboxamide → 5-Amino-1-(5-Phospho-D-ribosyl)imidazole-4-carboxamide + D-erythro-1-(Imidazol-4-yl)glycerol 3-phosphate + L-glutamate + H+ in the cytosol. Imidazole-glycerol-3-phosphate synthase (EC 2.4.2.-), encoded by 864569.5.875_7.peg.
- D-erythro-1-(Imidazol-4-yl)glycerol 3-phosphate → H2O + 3-(Imidazol-4-yl)-2-oxopropyl phosphate in the cytosol. imidazoleglycerol-phosphate dehydratase (EC 4.2.1.19), encoded by 864569.5.876_8.peg.
- 2-Oxoglutarate + L-Histidinol phosphate ⇌ L-glutamate + 3-(Imidazol-4-yl)-2-oxopropyl phosphate in the cytosol. Histidinol-phosphate aminotransferase (EC 2.6.1.9), encoded by 864569.5.881_9.peg.
- H2O + L-Histidinol phosphate → L-Histidinol + phosphate in the cytosol. histidinol-phosphatase (EC 3.1.3.15), encoded by 864569.5.197_11.peg.
- H2O + L-Histidinol + 2 NAD+ → 3 H+ + L-histidine + 2 NADH in the cytosol. histidinol dehydrogenase (EC 1.1.1.23), encoded by 864569.5.878_15.peg.
- L-Histidinol + NAD+ ⇌ H+ + L-Histidinal + NADH in the cytosol. L-histidinol:NAD+ oxidoreductase, encoded by HMPREF9319_RS06490.
- H2O + L-Histidinal + NAD+ → 2 H+ + L-histidine + NADH in the cytosol. L-histidinal:NAD+ oxidoreductase, encoded by HMPREF9319_RS06490.
- H2O + Indole-3-acetamide → indole-3-acetate + Ammonium in the cytosol. iad[c] amidohydrolase (EC 3.5.1.4), encoded by HMPREF9319_RS02625.